Two-component system - Pedobacter gandavensis
KEGG pathway pgj02020
Organism: Pedobacter gandavensis (Prokaryotes > Bacteria > Bacteroidota > Pedobacter)
Projected from a reference pathway through KEGG orthologs, so not all of it need apply to this organism.
Class: Environmental Information Processing > Signal transduction

## Interactions and regulation (reference wiring, genes placed by orthology)
Key: -> activation, -| inhibition, => induced expression, =| repressed expression, --- binding, -+- dissociation, ..> indirect effect, -/- lost interaction, ... state change.
Orthophosphate is linked to QG516_02940 [phoR] group (QG516_02940 [phoR], QG516_15995 [phoR], QG516_16020 [phoR], QG516_16610 [phoR]) (relation type not given)
QG516_02940 [phoR] group -> QG516_10810 [phoB]; QG516_23350 [phoB1] (phosphorylation)
QG516_10810 [phoB] => QG516_23875 [ALP]
QG516_23350 [phoB1] => QG516_23875 [ALP]
Potassium cation -> QG516_23440 [kdpD]
QG516_16615 [mtrA] => dnaA

## Genes
QG516_02940: ATP-binding protein [K07636; EC 2.7.13.3]
QG516_15995: ATP-binding protein [K07636; EC 2.7.13.3]
QG516_16020: ATP-binding protein [K07636; EC 2.7.13.3]
QG516_16610: HAMP domain-containing sensor histidine kinase [K07636; EC 2.7.13.3]
QG516_10810: response regulator [K07657]
QG516_23350: response regulator transcription factor [K07658]
QG516_23875: alkaline phosphatase [K01077; EC 3.1.3.1]
QG516_08090: serine protease [K04771; EC 3.4.21.107]
QG516_16075: trypsin-like peptidase domain-containing protein [K04771; EC 3.4.21.107]
QG516_22950: TolC family protein [K07796]
QG516_22955: efflux RND transporter periplasmic adaptor subunit [K07798]
QG516_22960: efflux RND transporter periplasmic adaptor subunit [K07798]
QG516_22945: efflux RND transporter permease subunit [K07787]
QG516_23440: sensor protein KdpD [K07646; EC 2.7.13.3]
kdpA (QG516_23420): potassium-transporting ATPase subunit KdpA [K01546]
kdpB (QG516_23425): potassium-transporting ATPase subunit KdpB [K01547; EC 7.2.2.6]
QG516_23430: K(+)-transporting ATPase subunit C [K01548]
QG516_15455: COX15/CtaA family protein [K02259; EC 1.17.99.9]
QG516_16535: COX15/CtaA family protein [K02259; EC 1.17.99.9]
QG516_16615: response regulator transcription factor [K07670]
dnaA (QG516_11720): chromosomal replication initiator protein DnaA [K02313]
dnaA (QG516_23090): chromosomal replication initiator protein DnaA [K02313]
QG516_21500: MFS transporter [K07785]
mprF (QG516_22985): bifunctional lysylphosphatidylglycerol flippase/synthetase MprF [K14205; EC 2.3.2.3]
QG516_14695: M15 family metallopeptidase [K08641; EC 3.4.13.22]
QG516_01395: thiopeptide-type bacteriocin biosynthesis protein [K20483; EC 3.13.2.4]
QG516_22040: lantibiotic dehydratase [K20483; EC 3.13.2.4]
QG516_22030: lanthionine synthetase LanC family protein [K20484; EC 3.13.2.4]
QG516_06495: response regulator [K07687]
QG516_08495: glutamine synthetase III [K01915; EC 6.3.1.2]
QG516_20670: glutamine synthetase family protein [K01915; EC 6.3.1.2]
QG516_12635: sigma-54 dependent transcriptional regulator [K07713]
QG516_14450: sigma-54 dependent transcriptional regulator [K07713]
QG516_07940: acetyl-CoA C-acyltransferase [K00626; EC 2.3.1.9]
dctA (QG516_06605): C4-dicarboxylate transporter DctA [K11103]
rpoN (QG516_22225): RNA polymerase factor sigma-54 [K03092]
QG516_02680: cytochrome b/b6 domain-containing protein [K03620]
QG516_14490: protein-glutamate O-methyltransferase CheR [K00575; EC 2.1.1.80]
QG516_17410: protein-glutamate O-methyltransferase CheR [K00575; EC 2.1.1.80]
QG516_23980: CheR family methyltransferase [K13924; EC 2.1.1.80, 3.1.1.61]
QG516_14485: chemotaxis protein CheB [K03412; EC 3.1.1.61, 3.5.1.44]
QG516_23990: chemotaxis protein CheB [K03412; EC 3.1.1.61, 3.5.1.44]
QG516_25215: chemotaxis protein CheB [K03412; EC 3.1.1.61, 3.5.1.44]
QG516_14495: response regulator [K11443]
QG516_11950: c-type cytochrome [K08738]
QG516_24545: cbb3-type cytochrome c oxidase subunit I [K00404; EC 7.1.1.9]
QG516_24550: cbb3-type cytochrome c oxidase subunit II [K00405]
ccoN (QG516_23590): cytochrome-c oxidase, cbb3-type subunit I [K15862; EC 7.1.1.9]
QG516_23585: cbb3-type cytochrome c oxidase N-terminal domain-containing protein [K00406]
QG516_20005: cytochrome ubiquinol oxidase subunit I [K00425; EC 7.1.1.7]
QG516_20010: cytochrome d ubiquinol oxidase subunit II [K00426; EC 7.1.1.7]
QG516_00325: TolC family protein [K12340]
QG516_09880: TolC family protein [K12340]
QG516_12260: TolC family protein [K12340]
QG516_12455: TolC family protein [K12340]
QG516_13320: TolC family protein [K12340]
QG516_13845: TolC family protein [K12340]
QG516_14560: TolC family protein [K12340]
QG516_15300: TolC family protein [K12340]
QG516_17765: TolC family protein [K12340]
QG516_18105: TolC family protein [K12340]
QG516_19325: TolC family protein [K12340]
QG516_22480: TolC family protein [K12340]
QG516_23920: TolC family protein [K12340]
QG516_24940: TolC family protein [K12340]
QG516_05590: polysaccharide biosynthesis/export family protein [K01991]
QG516_12605: polysaccharide biosynthesis/export family protein [K01991]
QG516_24345: polysaccharide biosynthesis/export family protein [K01991]
QG516_15805: low molecular weight protein-tyrosine-phosphatase [K25307; EC 3.1.3.48]
QG516_05595: polysaccharide biosynthesis tyrosine autokinase [K16692; EC 2.7.10.3]
QG516_12600: polysaccharide biosynthesis tyrosine autokinase [K16692; EC 2.7.10.3]
QG516_24340: GNVR domain-containing protein [K16692; EC 2.7.10.3]
QG516_01635: pectinesterase family protein [K01051; EC 3.1.1.11]
QG516_01640: pectinesterase family protein [K01051; EC 3.1.1.11]
QG516_00110: RNA polymerase sigma-70 factor [K23514]
QG516_00190: RNA polymerase sigma-70 factor [K23514]
QG516_00990: sigma-70 family RNA polymerase sigma factor [K23514]
QG516_01440: RNA polymerase sigma-70 factor [K23514]
QG516_02300: sigma-70 family RNA polymerase sigma factor [K23514]
QG516_02500: RNA polymerase sigma-70 factor [K23514]
QG516_02780: sigma-70 family RNA polymerase sigma factor [K23514]
QG516_03140: RNA polymerase sigma-70 factor [K23514]
QG516_04465: RNA polymerase sigma-70 factor [K23514]
QG516_04805: sigma-70 family RNA polymerase sigma factor [K23514]
QG516_04975: RNA polymerase sigma-70 factor [K23514]
QG516_05535: RNA polymerase sigma-70 factor [K23514]
QG516_05810: RNA polymerase sigma-70 factor [K23514]
QG516_05860: RNA polymerase sigma-70 factor [K23514]
QG516_06125: RNA polymerase sigma-70 factor [K23514]
QG516_06385: RNA polymerase sigma-70 factor [K23514]
QG516_07740: RNA polymerase sigma-70 factor [K23514]
QG516_07830: RNA polymerase sigma-70 factor [K23514]
QG516_08540: RNA polymerase sigma-70 factor [K23514]
QG516_09200: RNA polymerase sigma-70 factor [K23514]
QG516_09265: RNA polymerase sigma-70 factor [K23514]
QG516_09325: RNA polymerase sigma-70 factor [K23514]
QG516_11395: sigma-70 family RNA polymerase sigma factor [K23514]
QG516_12135: RNA polymerase sigma-70 factor [K23514]
QG516_14805: RNA polymerase sigma-70 factor [K23514]
QG516_15285: RNA polymerase sigma-70 factor [K23514]
QG516_16040: RNA polymerase sigma-70 factor [K23514]
QG516_16260: RNA polymerase sigma-70 factor [K23514]
QG516_18120: sigma-70 family RNA polymerase sigma factor [K23514]
QG516_18815: RNA polymerase sigma-70 factor [K23514]
QG516_19625: RNA polymerase sigma-70 factor [K23514]
QG516_20030: RNA polymerase sigma-70 factor [K23514]
QG516_20420: RNA polymerase sigma-70 factor [K23514]
QG516_22515: RNA polymerase sigma-70 factor [K23514]
QG516_23505: sigma-70 family RNA polymerase sigma factor [K23514]
QG516_23855: RNA polymerase sigma-70 factor [K23514]
QG516_26095: sigma-70 family RNA polymerase sigma factor [K23514]
QG516_26290: sigma-70 family RNA polymerase sigma factor [K23514]
QG516_00195: FecR family protein [K07165]
QG516_01435: FecR family protein [K07165]
QG516_02495: DUF4974 domain-containing protein [K07165]
QG516_16045: DUF4974 domain-containing protein [K07165]
QG516_20035: FecR family protein [K07165]
QG516_23510: FecR domain-containing protein [K07165]
QG516_25110: DUF4974 domain-containing protein [K07165]
